A KEGG organism pathway
Organism: Staphylococcus schleiferi 2317-03 (Prokaryotes > Bacteria > Bacilli > Staphylococcus)
The steps and any description are KEGG's general ones. This genome's genes are matched to them by orthology.

Reaction sequence 1
1. alpha-D-Glucose => alpha-D-Glucose 6-phosphate. ATP + alpha-D-Glucose <=> ADP + alpha-D-Glucose 6-phosphate (R01786, EC 2.7.1.2). Catalysed by glucokinase: RN70_06230.
2. alpha-D-Glucose 6-phosphate <=> D-Fructose 6-phosphate (R13199, EC 5.3.1.9). Catalysed by glucose-6-phosphate isomerase: RN70_09425.
3. D-Fructose 6-phosphate => D-Fructose 1,6-bisphosphate. ATP + D-Fructose 6-phosphate <=> ADP + D-Fructose 1,6-bisphosphate (R00756, EC 2.7.1.11). Catalysed by 6-phosphofructokinase 1: RN70_05530.
4. D-Fructose 1,6-bisphosphate <=> Glycerone phosphate + D-Glyceraldehyde 3-phosphate (R01068, EC 4.1.2.13). Catalysed by fructose-bisphosphate aldolase, class I: RN70_01735; fructose-bisphosphate aldolase, class II: RN70_03755.
5. Glycerone phosphate <=> D-Glyceraldehyde 3-phosphate. D-Glyceraldehyde 3-phosphate <=> Glycerone phosphate (R01015, EC 5.3.1.1). Catalysed by triosephosphate isomerase (TIM): tpiA (RN70_10135).
6. D-Glyceraldehyde 3-phosphate <=> 3-Phospho-D-glyceroyl phosphate. D-Glyceraldehyde 3-phosphate + Orthophosphate + NAD+ <=> 3-Phospho-D-glyceroyl phosphate + NADH + H+ (R01061, EC 1.2.1.12, 1.2.1.59). Catalysed by glyceraldehyde 3-phosphate dehydrogenase (phosphorylating): RN70_10145; glyceraldehyde-3-phosphate dehydrogenase (NAD(P)+) (phosphorylating): RN70_05575. Alternatively: D-Glyceraldehyde 3-phosphate + Orthophosphate + NADP+ <=> 3-Phospho-D-glyceroyl phosphate + NADPH + H+ (R01063, EC 1.2.1.59). Catalysed by glyceraldehyde-3-phosphate dehydrogenase (NAD(P)+) (phosphorylating): RN70_05575.
7. 3-Phospho-D-glyceroyl phosphate <=> 3-Phospho-D-glycerate. ATP + 3-Phospho-D-glycerate <=> ADP + 3-Phospho-D-glyceroyl phosphate (R01512, EC 2.7.2.3). Catalysed by phosphoglycerate kinase: RN70_10140.
8. 3-Phospho-D-glycerate <=> 2-Phospho-D-glycerate. 2-Phospho-D-glycerate <=> 3-Phospho-D-glycerate (R01518, EC 5.4.2.11, 5.4.2.12). Catalysed by 2,3-bisphosphoglycerate-dependent phosphoglycerate mutase: RN70_04235, gpmA (RN70_11115); 2,3-bisphosphoglycerate-independent phosphoglycerate mutase: RN70_10130.
9. 2-Phospho-D-glycerate <=> Phosphoenolpyruvate. 2-Phospho-D-glycerate <=> Phosphoenolpyruvate + H2O (R00658, EC 4.2.1.11). Catalysed by enolase 1/2/3: eno (RN70_10125).
10. Phosphoenolpyruvate => Pyruvate. ATP + Pyruvate <=> ADP + Phosphoenolpyruvate (R00200, EC 2.7.1.40). Catalysed by pyruvate kinase: RN70_05535.

Reaction sequence 2
1. Oxaloacetate => Phosphoenolpyruvate. ATP + Oxaloacetate <=> ADP + Phosphoenolpyruvate + CO2 (R00341, EC 4.1.1.49). Catalysed by phosphoenolpyruvate carboxykinase (ATP): RN70_05100.
2. Phosphoenolpyruvate <=> 2-Phospho-D-glycerate. Reaction R00658 (eno), as in step 9 of reaction sequence 1.
3. 2-Phospho-D-glycerate <=> 3-Phospho-D-glycerate. Reaction R01518 (RN70_04235, gpmA, RN70_10130), as in step 8 of reaction sequence 1.
4. 3-Phospho-D-glycerate <=> 3-Phospho-D-glyceroyl phosphate. Reaction R01512 (RN70_10140), as in step 7 of reaction sequence 1.
5. 3-Phospho-D-glyceroyl phosphate <=> D-Glyceraldehyde 3-phosphate. Reaction R01061 (RN70_10145, RN70_05575), as in step 6 of reaction sequence 1. Alternatively: Reaction R01063 (RN70_05575), as in step 6 of reaction sequence 1.
6. D-Glyceraldehyde 3-phosphate <=> Glycerone phosphate. Reaction R01015 (tpiA), as in step 5 of reaction sequence 1.
7. Glycerone phosphate + D-Glyceraldehyde 3-phosphate <=> D-Fructose 1,6-bisphosphate. Reaction R01068 (RN70_01735, RN70_03755), as in step 4 of reaction sequence 1.
8. D-Fructose 1,6-bisphosphate => D-Fructose 6-phosphate. D-Fructose 1,6-bisphosphate + H2O <=> D-Fructose 6-phosphate + Orthophosphate (R00762, EC 3.1.3.11). Catalysed by fructose-1,6-bisphosphatase III: RN70_02345.

Reaction sequence 3
1. Pyruvate + Thiamin diphosphate => 2-(alpha-Hydroxyethyl)thiamine diphosphate. Pyruvate + Thiamin diphosphate <=> 2-(alpha-Hydroxyethyl)thiamine diphosphate + CO2 (R00014, EC 1.2.4.1). Catalysed by pyruvate dehydrogenase E1 component subunit alpha: RN70_08740; pyruvate dehydrogenase E1 component subunit beta: RN70_08735.
2. 2-(alpha-Hydroxyethyl)thiamine diphosphate + Enzyme N6-(lipoyl)lysine <=> [Dihydrolipoyllysine-residue acetyltransferase] S-acetyldihydrolipoyllysine + Thiamin diphosphate (R03270, EC 1.2.4.1). Catalysed by pyruvate dehydrogenase E1 component subunit alpha: RN70_08740; pyruvate dehydrogenase E1 component subunit beta: RN70_08735.
3. [Dihydrolipoyllysine-residue acetyltransferase] S-acetyldihydrolipoyllysine <=> Acetyl-CoA + Enzyme N6-(dihydrolipoyl)lysine. Acetyl-CoA + Enzyme N6-(dihydrolipoyl)lysine <=> CoA + [Dihydrolipoyllysine-residue acetyltransferase] S-acetyldihydrolipoyllysine (R02569, EC 2.3.1.12). Catalysed by pyruvate dehydrogenase E2 component (dihydrolipoyllysine-residue acetyltransferase): RN70_08730.
Alternative to steps 1-3: Pyruvate => Acetyl-CoA. Pyruvate + CoA + NAD+ <=> Acetyl-CoA + CO2 + NADH + H+ (R00209, EC 1.2.1.104). Catalysed by pyruvate dehydrogenase E1 component subunit alpha: RN70_08740; pyruvate dehydrogenase E1 component subunit beta: RN70_08735; dihydrolipoyl dehydrogenase: RN70_06380, RN70_08725; pyruvate dehydrogenase E2 component (dihydrolipoyllysine-residue acetyltransferase): RN70_08730. Alternatively: 2 Reduced ferredoxin + Acetyl-CoA + CO2 + 2 H+ <=> 2 Oxidized ferredoxin + Pyruvate + CoA (R01196, EC 1.2.7.11). Catalysed by 2-oxoglutarate/2-oxoacid ferredoxin oxidoreductase subunit alpha: RN70_07780; 2-oxoglutarate/2-oxoacid ferredoxin oxidoreductase subunit beta: RN70_07775.
4. Enzyme N6-(dihydrolipoyl)lysine <=> Enzyme N6-(lipoyl)lysine. Enzyme N6-(dihydrolipoyl)lysine + NAD+ <=> Enzyme N6-(lipoyl)lysine + NADH + H+ (R07618, EC 1.8.1.4). Catalysed by dihydrolipoyl dehydrogenase: RN70_06380, RN70_08725.

Further reactions
alpha-D-Glucose <=> beta-D-Glucose (R01602, EC 5.1.3.3). Catalysed by aldose 1-epimerase: RN70_02810.
beta-D-Glucose => beta-D-Glucose 6-phosphate. ATP + beta-D-Glucose <=> ADP + beta-D-Glucose 6-phosphate (R01600, EC 2.7.1.2). Catalysed by glucokinase: RN70_06230.
alpha-D-Glucose 6-phosphate <=> beta-D-Glucose 6-phosphate (R02739, EC 5.3.1.9). Catalysed by glucose-6-phosphate isomerase: RN70_09425.
alpha-D-Glucose 6-phosphate <=> beta-D-Fructose 6-phosphate (R02740, EC 5.3.1.9). Catalysed by glucose-6-phosphate isomerase: RN70_09425.
Pyruvate <=> Phosphoenolpyruvate. ATP + Pyruvate + Orthophosphate <=> AMP + Phosphoenolpyruvate + Diphosphate (R00206, EC 2.7.9.1). Catalysed by pyruvate, orthophosphate dikinase: RN70_11830.
Acetate => Acetyl-CoA. ATP + Acetate + CoA <=> AMP + Diphosphate + Acetyl-CoA (R00235, EC 6.2.1.1). Catalysed by acetyl-CoA synthetase: RN70_05355.
Acetaldehyde <=> Acetate. Acetaldehyde + NAD+ + H2O <=> Acetate + NADH + H+ (R00710, EC 1.2.1.3). Catalysed by aldehyde dehydrogenase (NAD+): RN70_02455, RN70_03770.
(S)-Lactate <=> Pyruvate. (S)-Lactate + NAD+ <=> Pyruvate + NADH + H+ (R00703, EC 1.1.1.27). Catalysed by L-lactate dehydrogenase: RN70_01150, RN70_02565, RN70_05210.
Ethanol <=> Acetaldehyde. Ethanol + NAD+ <=> Acetaldehyde + NADH + H+ (R00754, EC 1.1.1.1). Catalysed by acetaldehyde dehydrogenase / alcohol dehydrogenase: RN70_01040.
D-Glucose 1-phosphate <=> alpha-D-Glucose 6-phosphate (R00959, EC 5.4.2.2). Catalysed by phosphoglucomutase: RN70_08985.
D-Glucose => alpha-D-Glucose 6-phosphate. Protein N(pi)-phospho-L-histidine + D-Glucose <=> Protein histidine + alpha-D-Glucose 6-phosphate (R02738, EC 2.7.1.199). Catalysed by sugar PTS system EIIA component: RN70_06750; glucose PTS system EIICBA or EIICB component: RN70_01145, RN70_07305.
Salicin => Salicin 6-phosphate. Protein N(pi)-phospho-L-histidine + Salicin <=> Protein histidine + Salicin 6-phosphate (R04394, EC 2.7.1.-). Catalysed by sugar PTS system EIIA component: RN70_06750.
Salicin 6-phosphate => beta-D-Glucose 6-phosphate. Salicin 6-phosphate + H2O <=> Salicyl alcohol + beta-D-Glucose 6-phosphate (R05134, EC 3.2.1.86). Catalysed by 6-phospho-beta-glucosidase: RN70_00995.
Arbutin => Arbutin 6-phosphate. Protein N(pi)-phospho-L-histidine + Arbutin <=> Protein histidine + Arbutin 6-phosphate (R05132, EC 2.7.1.-). Catalysed by sugar PTS system EIIA component: RN70_06750.
Arbutin 6-phosphate => beta-D-Glucose 6-phosphate. Arbutin 6-phosphate + H2O <=> Hydroquinone + beta-D-Glucose 6-phosphate (R05133, EC 3.2.1.86). Catalysed by 6-phospho-beta-glucosidase: RN70_00995.

Name of this pathway: Glycolysis / Gluconeogenesis - Staphylococcus schleiferi 2317-03
KEGG pathway sscz00010
Class: Metabolism > Carbohydrate metabolism

Modules complete in this genome
Glycolysis, core module involving three-carbon compounds (M00002)
Gluconeogenesis, oxaloacetate => fructose-6P (M00003)
Glycolysis (Embden-Meyerhof pathway), glucose => pyruvate (M00001)
Pyruvate oxidation, pyruvate => acetyl-CoA (M00307)
